Heparin biosynthesis in Dictyocaulus viviparus

Class: Glycan metabolism. Proteins placed by automatic annotation (unreviewed entries).

Member: heparosan-N-sulfate-glucuronate 5-epimerase (EC 5.1.3.17). Genes: DICVIV_00742 (A0A0D8YA25)
  [heparosan-N-sulfate](n) = [heparan-N-sulfate](n) [RHEA:20197]
Other members. Genes: DICVIV_02095 (A0A0D8Y6H4)
